A KEGG organism pathway
Organism: Bacillus megaterium NBRC 15308 = ATCC 14581 (Prokaryotes > Bacteria > Bacilli > Priestia)
The steps and any description are KEGG's general ones. This genome's genes are matched to them by orthology.

[Reactions]
- L-Selenocysteine => L-Alanine + Hydrogen selenide. L-Selenocysteine + Reduced acceptor <=> Hydrogen selenide + L-Alanine + Acceptor (R03599, EC 4.4.1.16). Catalysed by cysteine desulfurase / selenocysteine lyase: sufS (BG04_1983).
- L-Seryl-tRNA(Sec) + Selenophosphoric acid => L-Selenocysteinyl-tRNA(Sec). L-Seryl-tRNA(Sec) + Selenophosphoric acid <=> L-Selenocysteinyl-tRNA(Sec) + Orthophosphate (R08219, EC 2.9.1.1). Catalysed by L-seryl-tRNA(Ser) seleniumtransferase: BG04_3798.
- Selenate => Adenylyl selenate. ATP + Selenate <=> Diphosphate + Adenylyl selenate (R04929, EC 2.7.7.4). Catalysed by sulfate adenylyltransferase: sat (BG04_1918).
- L-Selenocysteine => L-Selenocystathionine. O-Phosphorylhomoserine + L-Selenocysteine <=> L-Selenocystathionine + Orthophosphate (R04944, EC 2.5.1.48). Catalysed by cystathionine gamma-synthase: BG04_3710, BG04_4218, BG04_5937.
- L-Selenocystathionine => Selenohomocysteine. L-Selenocystathionine + H2O <=> Selenohomocysteine + Ammonia + Pyruvate (R04941, EC 4.4.1.13). Catalysed by cysteine-S-conjugate beta-lyase: BG04_3711; cysteine-S-conjugate beta-lyase: patB (BG04_1940).
- Selenohomocysteine => L-Selenomethionine. Selenohomocysteine + 5-Methyltetrahydropteroyltri-L-glutamate <=> L-Selenomethionine + Tetrahydropteroyltri-L-glutamate (R09365, EC 2.1.1.13, 2.1.1.14). Catalysed by 5-methyltetrahydrofolate--homocysteine methyltransferase: metH (BG04_3588); 5-methyltetrahydropteroyltriglutamate--homocysteine methyltransferase: metE (BG04_411); methionine synthase / methylenetetrahydrofolate reductase (NADH): BG04_3589.
- L-Selenomethionine => Methaneselenol. L-Selenomethionine + H2O <=> Methaneselenol + Ammonia + 2-Oxobutanoate (R04770, EC 4.4.1.11). Catalysed by methionine-gamma-lyase: megL (BG04_3823).
- L-Selenomethionine => Selenomethionyl-tRNA(Met). ATP + L-Selenomethionine + tRNA(Met) <=> AMP + Diphosphate + Selenomethionyl-tRNA(Met) (R04773, EC 6.1.1.10). Catalysed by methionyl-tRNA synthetase: metG (BG04_2333).
- L-Selenocysteine => L-Selenocystathionine. O-Succinyl-L-homoserine + L-Selenocysteine <=> L-Selenocystathionine + Succinate (R04946, EC 2.5.1.48). Catalysed by cystathionine gamma-synthase: BG04_3710, BG04_4218, BG04_5937.
- Selenite => Hydrogen selenide. Hydrogen selenide + 3 NADP+ + 3 H2O <=> Selenite + 3 NADPH + 5 H+ (R03596, EC 1.8.1.9). Catalysed by thioredoxin reductase (NADPH): trxB (BG04_2055), BG04_3371, BG04_5308.
- Methylselenic acid => Methaneselenol. 2 NADPH + 2 H+ + Methylselenic acid <=> 2 NADP+ + 2 H2O + Methaneselenol (R09372, EC 1.8.1.9). Catalysed by thioredoxin reductase (NADPH): trxB, BG04_3371, BG04_5308.

This pathway is Selenocompound metabolism - Bacillus megaterium NBRC 15308 = ATCC 14581.
KEGG pathway bmeg00450
Class: Metabolism > Metabolism of other amino acids
